Arginine and proline metabolism - Formicincola oecophyllae
KEGG pathway swf00330
Organism: Formicincola oecophyllae (Prokaryotes > Bacteria > Alphaproteobacteria > Formicincola)
Genes are placed on KEGG's reference pathway by orthology. The organism may not use every step.
Class: Metabolism > Amino acid metabolism

[Proline biosynthesis, glutamate => proline (module M00015, complete in this genome)]
1. L-Glutamate => L-Glutamyl 5-phosphate. ATP + L-Glutamate <=> ADP + L-Glutamyl 5-phosphate (R00239, EC 2.7.2.11). Catalysed by glutamate 5-kinase: E3E12_00950.
2. L-Glutamyl 5-phosphate => L-Glutamate 5-semialdehyde. L-Glutamate 5-semialdehyde + Orthophosphate + NADP+ <=> L-Glutamyl 5-phosphate + NADPH + H+ (R03313, EC 1.2.1.41). Catalysed by glutamate-5-semialdehyde dehydrogenase: E3E12_03855.
3. L-Glutamate 5-semialdehyde <=> (S)-1-Pyrroline-5-carboxylate. L-Glutamate 5-semialdehyde <=> (S)-1-Pyrroline-5-carboxylate + H2O (R03314). Non-enzymatic.
4. (S)-1-Pyrroline-5-carboxylate <=> L-Proline. L-Proline + NADP+ <=> (S)-1-Pyrroline-5-carboxylate + NADPH + H+ (R01251, EC 1.5.1.2). Catalysed by pyrroline-5-carboxylate reductase: E3E12_03895.

[Further reactions]
(S)-1-Pyrroline-5-carboxylate <=> L-Proline. L-Proline + NAD+ <=> (S)-1-Pyrroline-5-carboxylate + NADH + H+ (R01248, EC 1.5.1.2). Catalysed by pyrroline-5-carboxylate reductase: E3E12_03895.
Agmatine => N-Carbamoylputrescine. Agmatine + H2O <=> N-Carbamoylputrescine + Ammonia (R01416, EC 3.5.3.12). Catalysed by agmatine deiminase: E3E12_08525.
L-1-Pyrroline-3-hydroxy-5-carboxylate => Hydroxyproline. Hydroxyproline + NAD+ <=> L-1-Pyrroline-3-hydroxy-5-carboxylate + NADH + H+ (R03291, EC 1.5.1.2). Catalysed by pyrroline-5-carboxylate reductase: E3E12_03895.
L-1-Pyrroline-3-hydroxy-5-carboxylate => Hydroxyproline. Hydroxyproline + NADP+ <=> L-1-Pyrroline-3-hydroxy-5-carboxylate + NADPH + H+ (R03293, EC 1.5.1.2). Catalysed by pyrroline-5-carboxylate reductase: E3E12_03895.
L-erythro-4-Hydroxyglutamate => (4R)-4-Hydroxy-2-oxoglutarate. L-erythro-4-Hydroxyglutamate + 2-Oxoglutarate <=> (4R)-4-Hydroxy-2-oxoglutarate + L-Glutamate (R05052, EC 2.6.1.1). Catalysed by aspartate aminotransferase: E3E12_01140, E3E12_01145.

[Compounds on the reference map, across all species]
Peptide; S-Adenosyl-L-methionine; Pyruvate; L-Glutamate; Glyoxylate; L-Arginine; L-Ornithine; Urea; Putrescine; L-Proline; Agmatine; Sarcosine; p-Coumaroyl-CoA; Creatine; Spermidine; 4-Aminobutanoate; Feruloyl-CoA; 5-Aminopentanoate; N-Carbamoylputrescine; L-Aspartate 4-semialdehyde; Nitric oxide; 4-Aminobutyraldehyde; Guanidinoacetate; Spermine; D-Proline; Creatinine; Homocarnosine; 1,3-Diaminopropane; 4-Guanidinobutanoate; N-Carbamoylsarcosine; 5-Amino-2-oxopentanoic acid; S-Adenosylmethioninamine; Hydroxyproline; L-Glutamate 5-semialdehyde; N-Acetyl-L-glutamate 5-semialdehyde; Nopaline; Phosphocreatine; N-Methylhydantoin; 4-Guanidinobutanal; N-Acetylputrescine; 4-Acetamidobutanoate; 4-Guanidinobutanamide; Phosphoguanidinoacetate; L-Glutamyl 5-phosphate; N2-Succinyl-L-arginine; Norspermidine; N2-Succinyl-L-ornithine; 1-Pyrroline-2-carboxylate; 5-Guanidino-2-oxopentanoate; (S)-1-Pyrroline-5-carboxylate; Octopine; L-1-Pyrroline-3-hydroxy-5-carboxylate; trans-3-Hydroxy-L-proline; N-Succinyl-L-glutamate; N-Succinyl-L-glutamate 5-semialdehyde; N(omega)-Hydroxyarginine; N4-Acetylaminobutanal; L-4-Hydroxyglutamate semialdehyde; L-Arginine phosphate; (4R)-4-Hydroxy-2-oxoglutarate; L-erythro-4-Hydroxyglutamate; Feruloylputrescine; gamma-L-Glutamylputrescine; gamma-Glutamyl-gamma-aminobutyraldehyde; 4-(L-gamma-Glutamylamino)butanoate; Carboxyspermidine; Carboxynorspermidine; p-Coumaroylputrescine; cis-3-Hydroxy-L-proline; N1-(3-Aminopropyl)agmatine; N1-[(S)-3-amino-3-carboxypropyl]agmatine

[Modules complete in this genome]
Proline biosynthesis, glutamate => proline (M00015)

[Related pathways]
Citrate cycle (TCA cycle); Arginine biosynthesis; Alanine, aspartate and glutamate metabolism; Glycine, serine and threonine metabolism; Cysteine and methionine metabolism; Lysine degradation; D-Amino acid metabolism; Glutathione metabolism; Glyoxylate and dicarboxylate metabolism; Butanoate metabolism; Pantothenate and CoA biosynthesis
